A KEGG organism pathway
Organism: Thermoanaerobacter brockii (Prokaryotes > Bacteria > Clostridia > Thermoanaerobacter)
Projected from a reference pathway through KEGG orthologs, so not all of it need apply to this organism.

## Reaction sequence 1
Step 1: Acetyl-CoA <=> Acetyl phosphate. Acetyl-CoA + Orthophosphate <=> CoA + Acetyl phosphate (R00230, EC 2.3.1.8). Catalysed by phosphate acetyltransferase: Thebr_1325.
Step 2: Acetyl phosphate <=> Acetate. ATP + Acetate <=> ADP + Acetyl phosphate (R00315, EC 2.7.2.1). Catalysed by acetate kinase: Thebr_1324.

## Reaction sequence 2 (genes listed for only part of it)
Step 1: Acetyl-CoA => Pyruvate. 2 Reduced ferredoxin + Acetyl-CoA + CO2 + 2 H+ <=> 2 Oxidized ferredoxin + Pyruvate + CoA (R01196, EC 1.2.7.1, 1.2.7.11). Catalysed by 2-oxoglutarate/2-oxoacid ferredoxin oxidoreductase subunit alpha: Thebr_0477, Thebr_1178; 2-oxoglutarate/2-oxoacid ferredoxin oxidoreductase subunit beta: Thebr_0478, Thebr_1179; pyruvate-ferredoxin/flavodoxin oxidoreductase: Thebr_0298, Thebr_1890. Alternatively: Pyruvate + CoA + Oxidized flavodoxin <=> Acetyl-CoA + CO2 + Reduced flavodoxin (R10866, EC 1.2.8.1). Catalysed by pyruvate-ferredoxin/flavodoxin oxidoreductase: Thebr_0298, Thebr_1890.
Step 2: Pyruvate => Phosphoenolpyruvate. ATP + Pyruvate + Orthophosphate <=> AMP + Phosphoenolpyruvate + Diphosphate (R00206, EC 2.7.9.1). Catalysed by pyruvate, orthophosphate dikinase: Thebr_1386.
Step 3: Phosphoenolpyruvate => Oxaloacetate. Reaction R00345. No gene is listed for this step.
Step 4: Oxaloacetate => (S)-Malate. Reaction R00342. No gene is listed for this step.
Step 5: (S)-Malate <=> Fumarate. (S)-Malate <=> Fumarate + H2O (R01082, EC 4.2.1.2). Catalysed by fumarate hydratase subunit alpha: Thebr_2217; fumarate hydratase subunit beta: Thebr_2216.
Step 6: Fumarate <=> Succinate. Reaction R02164 or R00402. No gene is listed for this step.
Step 7: Succinate => Succinyl-CoA. Reaction R00405. No gene is listed for this step.
Step 8: Succinyl-CoA => 2-Oxoglutarate. 2 Reduced ferredoxin + Succinyl-CoA + CO2 + 2 H+ <=> 2 Oxidized ferredoxin + 2-Oxoglutarate + CoA (R01197, EC 1.2.7.11, 1.2.7.3). Catalysed by 2-oxoglutarate/2-oxoacid ferredoxin oxidoreductase subunit alpha: Thebr_0477, Thebr_1178; 2-oxoglutarate/2-oxoacid ferredoxin oxidoreductase subunit beta: Thebr_0478, Thebr_1179; 2-oxoglutarate ferredoxin oxidoreductase subunit delta: Thebr_0476, Thebr_1177; 2-oxoglutarate ferredoxin oxidoreductase subunit gamma: Thebr_0479, Thebr_1180.
Step 9: 2-Oxoglutarate => Isocitrate. Isocitrate + NADP+ <=> 2-Oxoglutarate + CO2 + NADPH + H+ (R00267, EC 1.1.1.42). Catalysed by isocitrate dehydrogenase: Thebr_1931.
Step 10: Isocitrate => cis-Aconitate. Isocitrate <=> cis-Aconitate + H2O (R01900, EC 4.2.1.3). Catalysed by aconitate hydratase A / 2-methylisocitrate dehydratase: Thebr_1866.
Step 11: cis-Aconitate => Citrate. Citrate <=> cis-Aconitate + H2O (R01325, EC 4.2.1.3). Catalysed by aconitate hydratase A / 2-methylisocitrate dehydratase: Thebr_1866.
Step 12: Citrate => (3S)-Citryl-CoA. Reaction R01322. No gene is listed for this step.
Step 13: (3S)-Citryl-CoA => Oxaloacetate + Acetyl-CoA. Reaction R00354. No gene is listed for this step.

## Further reactions
(S)-Methylmalonyl-CoA => (R)-Methylmalonyl-CoA. (R)-Methylmalonyl-CoA <=> (S)-Methylmalonyl-CoA (R02765, EC 5.1.99.1). Catalysed by methylmalonyl-CoA/ethylmalonyl-CoA epimerase: Thebr_0930.
(R)-Methylmalonyl-CoA <=> Succinyl-CoA (R00833, EC 5.4.99.2). Catalysed by methylmalonyl-CoA mutase, N-terminal domain: Thebr_0927; methylmalonyl-CoA mutase, C-terminal domain: Thebr_0928.
CO2 => CO. CO + H2O + 2 Oxidized ferredoxin <=> CO2 + 2 Reduced ferredoxin + 2 H+ (R07157, EC 1.2.7.4). Catalysed by anaerobic carbon-monoxide dehydrogenase iron sulfur subunit: Thebr_1699.
Formate + Tetrahydrofolate => 10-Formyltetrahydrofolate. Tetrahydrofolate + Formate + ATP <=> ADP + Orthophosphate + 10-Formyltetrahydrofolate (R00943, EC 6.3.4.3). Catalysed by formate--tetrahydrofolate ligase: Thebr_0312.
10-Formyltetrahydrofolate => 5,10-Methenyltetrahydrofolate. 5,10-Methenyltetrahydrofolate + H2O <=> 10-Formyltetrahydrofolate + H+ (R01655, EC 3.5.4.9). Catalysed by methylenetetrahydrofolate dehydrogenase (NADP+) / methenyltetrahydrofolate cyclohydrolase: Thebr_1125; methenyltetrahydrofolate cyclohydrolase: Thebr_1881.
5,10-Methenyltetrahydrofolate => 5,10-Methylenetetrahydrofolate. 5,10-Methylenetetrahydrofolate + NADP+ <=> 5,10-Methenyltetrahydrofolate + NADPH (R01220, EC 1.5.1.5). Catalysed by methylenetetrahydrofolate dehydrogenase (NADP+) / methenyltetrahydrofolate cyclohydrolase: Thebr_1125.
5,10-Methylenetetrahydrofolate => 5-Methyltetrahydrofolate. 5-Methyltetrahydrofolate + NAD+ <=> 5,10-Methylenetetrahydrofolate + NADH + H+ (R07168, EC 1.5.1.54). Catalysed by methylenetetrahydrofolate reductase (NADH): Thebr_0716.

This pathway is Carbon fixation pathways in prokaryotes - Thermoanaerobacter brockii.
KEGG pathway tbo00720
Class: Metabolism > Energy metabolism

Carbon fixation is an important pathway for autotrophs living in various environments. Plants and cyanobacteria fix CO2 as organic compounds using solar energy mainly by the reductive pentose phosphate cycle (also called Calvin cycle, Calvin-Benson cycle, or Calvin-Benson-Bassham cycle). There are, at least, five additional carbon fixation pathways known to exist in autotrophic bacteria and archaea, which differ in reducing compounds, energy source, and oxygen sensitivity of enzymes. (i) The reductive citric acid cycle (Arnon-Buchanan cycle) is found in microaerophiles and anaerobes, such as green sulfur bacteria. In one complete turn of this cycle, four molecules of CO2 are fixed by the enzymes that are sensitive to oxygen, resulting in the production of one molecule of oxaloacetate, which is itself an intermediate of the cycle. (ii) The reductive acetyl-CoA pathway (Wood-Ljungdahl pathway) is found in strictly anaerobic bacteria and archaea (Proteobacteria, Planctomycetes, Spirochaetes, and Euryarchaeota), some of which are methane-forming. A bifunctional enzyme, carbon monoxide dehydrogenase/acetyl-CoA synthase, catalyzes the reactions from CO2 to CO and from CO2 to a methyl group, and then to generate acetyl-CoA. (iii) The 3-hydroxypropionate bicycle is found in some green non-sulphur bacteria of the family Chloroflexaceae. In one complete turn of this bicycle, three molecules of bicarbonate are converted into one molecule of pyruvate. In addition, this bicycle provides the secondary benefit of useful intermediates for biosynthesis: acetyl-CoA, glyoxylate, and succinyl-CoA. (iv) The hydroxypropionate-hydroxybutyrate cycle is found in aerobic Crenarchaeota, Acidianus, Metallosphaera, and Sulfolobales. Some of the intermediates and the carboxylation reactions are the same as in the 3-hydroxypropionate bicycle. One complete turn of this cycle generates two molecules of acetyl-CoA, one of which is reutilized in the the cycle and the other is removed for cell material biosynthesis. (v) The dicarboxylate-hydroxybutyrate cycle was named after its intermediates: succinate (a kind of dicarboxylate) and hydroxybutyrate. This cycle has been found only in Ignicoccus hospitals, a strictly anaerobic hyperthermophilic archaea. Recent genome study suggests that this cycle may exist in Desulfurococcales (to which Ignicoccus belongs) and Thermoproteales (a taxon close to the origin of archaea). The first half of the cycle, from acetyl-CoA to succinate-CoA, corresponds to the reductive citric acid cycle and the latter half of the cycle, from succinate-CoA to two molecules of acetyl-CoA, corresponds to the hydroxypropionate-hydroxybutyrate cycle.

## Modules complete in this genome
Phosphate acetyltransferase-acetate kinase pathway, acetyl-CoA => acetate (M00579)
